A KEGG organism pathway
Organism: Drosophila grimshawi (Eukaryotes > Animals > Insects > Diptera)
Genes are placed on KEGG's reference pathway by orthology. The organism may not use every step.

[Interactions and regulation (reference wiring, genes placed by orthology)]
* babo activates Smox.
* ADP activates Lkb1.
* Lkb1 activates AMPKalpha/alc and foxo by phosphorylation.
* AMPKalpha/alc activates foxo by phosphorylation.
* AMP activates Lkb1.
* Med activates Smox.
* bsk activates foxo by phosphorylation.
* nmo inhibits foxo by phosphorylation.
* 6565570 [IGF1] activates 6563200 [IGF1R]/6567180 [IGF1R].
* 6563200 [IGF1R]/6567180 [IGF1R] activates chico.
* chico activates Pi3K92E/Pi3K21B.
* Pi3K92E/Pi3K21B activates Phosphatidylinositol-3,4,5-trisphosphate.
* Phosphatidylinositol-3,4,5-trisphosphate activates Pdk1.
* Pdk1 activates IKKbeta and Akt by phosphorylation.
* Akt activates IKKbeta by phosphorylation.
* Akt inhibits foxo by phosphorylation.
* IKKbeta inhibits foxo by phosphorylation.
* IKKbeta inhibits Pten.
* Pten inhibits Phosphatidylinositol-3,4,5-trisphosphate by dephosphorylation.
* homer indirectly activates Pi3K92E/Pi3K21B.
* dco activates foxo by phosphorylation.
* p38b/p38a activates foxo by phosphorylation.
* Cdk2 inhibits foxo by phosphorylation.
* Art1 activates foxo by methylation.
* Usp7/6556676 [USP7] inhibits foxo.
* foxo induces expression of CycB group (CycB, CycB3, 6565568 [CCNB2], 6569391 [CCNB2], 6565622 [CCNB3]), 6564908 [CCND2], polo/SAK, Gadd45, BNIP3, Atg12, Atg8a/6568440 [GABARAP], 6558086 [katE]/6566549 [katE], Sod2, tefu, 6568834 [pckA]/6568835 [pckA], G6P and 6558350 [FBXO25_32].
* Egfr activates drk.
* drk activates Sos.
* Sos activates Ras85D.
* Ras85D activates 6564665 [BRAF].
* 6564665 [BRAF] activates Dsor1 by phosphorylation.
* Dsor1 activates rl by phosphorylation.
* rl inhibits foxo by phosphorylation.

[Genes]
* babo (6561166): TGF-beta receptor type-1 isoform X1 [K04674; EC 2.7.11.30]
* Med (6563824): mothers against decapentaplegic homolog 4 isoform X1 [K04501]
* Smox (6566214): mothers against decapentaplegic homolog 3 [K23605]
* Lkb1 (6564127): serine/threonine-protein kinase STK11 [K07298; EC 2.7.11.1]
* AMPKalpha (6565234): 5'-AMP-activated protein kinase catalytic subunit alpha-2 [K07198; EC 2.7.11.31]
* alc (6559519): 5'-AMP-activated protein kinase subunit beta-1 [K07199]
* nmo (6557597): serine/threonine-protein kinase NLK2 isoform X1 [K04468; EC 2.7.11.24]
* Skp2 (6563638): S-phase kinase-associated protein 2 [K03875]
* nej (6564509): CREB-binding protein isoform X1 [K04498; EC 2.3.1.48]
* Sirt1 (6561480): NAD-dependent histone deacetylase sirtuin-1 [K11411; EC 2.3.1.286]
* 6556676: ubiquitin carboxyl-terminal hydrolase 7 [K11838; EC 3.4.19.12]
* Usp7 (6565489): ubiquitin carboxyl-terminal hydrolase 7 [K11838; EC 3.4.19.12]
* bsk (6567095): stress-activated protein kinase JNK [K04440; EC 2.7.11.24]
* 6565570: insulin-like growth factor I [K05459]
* 6563200: insulin-like receptor isoform X1 [K05087; EC 2.7.10.1]
* 6567180: atrial natriuretic peptide receptor 1 [K05087; EC 2.7.10.1]
* Ilp1 (6556876): probable insulin-like peptide 1 [K04526]
* 6556893: probable insulin-like peptide 2 [K04526]
* Ilp2 (6556922): probable insulin-like peptide 2 [K04526]
* Ilp4 (6556940): LOW QUALITY PROTEIN: probable insulin-like peptide 4 [K04526]
* 6556947: probable insulin-like peptide 3 [K04526]
* 6557001: probable insulin-like peptide 5 [K04526]
* chico (6567010): insulin receptor substrate 1 isoform X2 [K16172]
* Pi3K92E (6568649): phosphatidylinositol 4,5-bisphosphate 3-kinase catalytic subunit delta isoform [K00922; EC 2.7.1.153]
* Pi3K21B (6562048): phosphatidylinositol 3-kinase regulatory subunit gamma [K02649]
* Pdk1 (6556798): 3-phosphoinositide-dependent protein kinase 1 isoform X1 [K06276; EC 2.7.11.1]
* IKKbeta (6563402): inhibitor of nuclear factor kappa-B kinase subunit beta [K07209; EC 2.7.11.10]
* Pten (6567003): phosphatidylinositol 3,4,5-trisphosphate 3-phosphatase and dual-specificity protein phosphatase PTEN isoform X1 [K01110; EC 3.1.3.16, 3.1.3.48, 3.1.3.67]
* Akt (6564024): RAC serine/threonine-protein kinase [K04456; EC 2.7.11.1]
* foxo (6567837): forkhead box protein O isoform X2 [K09408]
* homer (6562798): LOW QUALITY PROTEIN: homer protein homolog 2 [K15010]
* dco (6569788): discs overgrown protein kinase [K08960; EC 2.7.11.1]
* Egfr (6560193): epidermal growth factor receptor [K04361; EC 2.7.10.1]
* drk (6569027): growth factor receptor-bound protein 2 isoform X1 [K04364]
* Sos (6561488): protein son of sevenless [K03099]
* Ras85D (6563010): ras-like protein 1 [K07827]
* 6564665: raf homolog serine/threonine-protein kinase Raf isoform X1 [K04365; EC 2.7.11.1]
* Dsor1 (6565443): dual specificity mitogen-activated protein kinase kinase dSOR1 isoform X1 [K04368; EC 2.7.12.2]
* rl (6567034): mitogen-activated protein kinase ERK-A isoform X1 [K04371; EC 2.7.11.24]
* p38b (6562920): mitogen-activated protein kinase p38b [K04441; EC 2.7.11.24]
* p38a (6563490): mitogen-activated protein kinase p38a [K04441; EC 2.7.11.24]
* Cdk2 (6568595): cyclin-dependent kinase 2 isoform X1 [K02206; EC 2.7.11.22]
* Art1 (6563783): protein arginine N-methyltransferase 1-B [K11434; EC 2.1.1.319]
* slp2 (6562720): fork head domain transcription factor slp2 [K09385]
* fd19B (6565194): forkhead box protein G1 [K09385]
* CycB (6559129): G2/mitotic-specific cyclin-B isoform X1 [K21770]
* 6565568: G2/mitotic-specific cyclin-B [K21770]
* 6569391: G2/mitotic-specific cyclin-B [K21770]
* 6565622: G2/mitotic-specific cyclin-B3 [K21771]
* CycB3 (6568619): G2/mitotic-specific cyclin-B3 [K21771]
* 6564908: G1/S-specific cyclin-D2 [K10151]
* polo (6558478): serine/threonine-protein kinase polo [K06631; EC 2.7.11.21]
* SAK (6556999): serine/threonine-protein kinase PLK4 [K08863; EC 2.7.11.21]
* Gadd45 (6559668): growth arrest and DNA damage-inducible protein GADD45 alpha [K04402]
* BNIP3 (6556407): uncharacterized protein LOC6556407 isoform X2 [K15464]
* Atg12 (6556642): autophagy protein 12-like [K08336]
* Atg8a (6564767): gamma-aminobutyric acid receptor-associated protein [K08341]
* 6568440: gamma-aminobutyric acid receptor-associated protein [K08341]
* 6558086: catalase [K03781; EC 1.11.1.6]
* 6566549: catalase [K03781; EC 1.11.1.6]
* Sod2 (6568655): superoxide dismutase [Mn], mitochondrial [K04564; EC 1.15.1.1]
* tefu (6569928): serine/threonine-protein kinase ATM [K04728; EC 2.7.11.1]
* 6568834: phosphoenolpyruvate carboxykinase [GTP] [K01596; EC 4.1.1.32]
* 6568835: phosphoenolpyruvate carboxykinase [GTP] [K01596; EC 4.1.1.32]
* G6P (6570041): glucose-6-phosphatase catalytic subunit 1 [K01084; EC 3.1.3.9]
* 6558350: F-box only protein 32 [K10305]

The pathway described above: FoxO signaling pathway - Drosophila grimshawi
KEGG pathway dgr04068
Class: Environmental Information Processing > Signal transduction
